# Propanoate metabolism - Sedimentibacter sp. zth1
KEGG pathway sedz00640
Organism: Sedimentibacter sp. zth1 (Prokaryotes > Bacteria > other Bacillota > Sedimentibacter)
Derived from the reference map by orthology, which does not show that the pathway is active here.
Class: Metabolism > Carbohydrate metabolism

## Propanoyl-CoA metabolism, propanoyl-CoA => succinyl-CoA (module M00741, partly present)
Step 1: Propanoyl-CoA => (S)-Methylmalonyl-CoA. Reaction R01859. No gene is listed for this step.
Step 2: (S)-Methylmalonyl-CoA <=> (R)-Methylmalonyl-CoA. (R)-Methylmalonyl-CoA <=> (S)-Methylmalonyl-CoA (R02765, EC 5.1.99.1). Catalysed by methylmalonyl-CoA/ethylmalonyl-CoA epimerase: mce (JYG23_12650).
Step 3: (R)-Methylmalonyl-CoA <=> Succinyl-CoA (R00833, EC 5.4.99.2). Catalysed by methylmalonyl-CoA mutase, N-terminal domain: JYG23_12635; methylmalonyl-CoA mutase, C-terminal domain: JYG23_12640.

## Further reactions
- Propanoyl-CoA <=> Propenoyl-CoA. Electron-transferring flavoprotein + Propanoyl-CoA <=> Reduced electron-transferring flavoprotein + Propenoyl-CoA (R04432, EC 1.3.8.1). Catalysed by butyryl-CoA dehydrogenase: JYG23_08425.
- Propanoyl phosphate <=> Propanoyl-CoA. Propanoyl-CoA + Orthophosphate <=> Propanoyl phosphate + CoA (R00921, EC 2.3.1.8). Catalysed by putative phosphotransacetylase: JYG23_01515, JYG23_13275.
- Propanoate <=> Propanoyl phosphate. ATP + Propanoate <=> ADP + Propanoyl phosphate (R01353, EC 2.7.2.1). Catalysed by acetate kinase: JYG23_03850.
- Glycerone phosphate => Methylglyoxal. Glycerone phosphate <=> Methylglyoxal + Orthophosphate (R01016, EC 4.2.3.3). Catalysed by methylglyoxal synthase: JYG23_01645.
